One subsystem of EMBL GEMs Ensifer aridi TW10, a genome-scale metabolic model of Ensifer aridi TW10: 26 reactions and 25 genes.
The model file names no subsystems; reactions are grouped by the subsystem or pathway that their identifiers have in BiGG, VMH, KEGG or MetaCyc, so a group may be only a fragment of its pathway.

reaction | equation | compartment | EC | gene rule | PMID
Murein D,D-endopeptidase (murein5px4p) (periplasm) | H2O + Two disacharide linked murein units, pentapeptide crosslinked tetrapeptide (A2pm->D-ala) (middle of chain) → Two linked disacharide pentapeptide and tetrapeptide murein units (uncrosslinked, middle of chain) | periplasm | - | WP_026616702.1 | -
Murein D,D-endopeptidase (murein4px4px4p) (periplasm) | H2O + Three disacharide linked murein units (tetrapeptide crosslinked tetrapeptide (A2pm->D-ala) & tetrapeptide corsslinked tetrapeptide (A2pm->D-ala)) (middle of chain) → Three disacharide linked murein units (tetrapeptide crosslinked tetrapeptide (A2pm->D-ala), one uncrosslinked tetrapaptide) (middle of chain) | periplasm | - | WP_026616702.1 | -
Murein lytic transglycosylase (murein4px4p4p) (periplasm) | Three disacharide linked murein units (tetrapeptide crosslinked tetrapeptide (A2pm->D-ala), one uncrosslinked tetrapaptide) (middle of chain) → N-Acetyl-D-glucosamine(anhydrous)N-Acetylmuramyl-tetrapeptide + Two disacharide linked murein units, tetrapeptide corsslinked tetrapeptide (A2pm->D-ala) (middle of chain) | periplasm | - | WP_026612709.1 or WP_026613635.1 or WP_026614048.1 or WP_026615282.1 or WP_026617789.1 or WP_051440655.1 or WP_051440656.1 | -
N-Acetyl-D-glucosamine(anhydrous)N-Acetylmuramyl-tetrapeptide amidase (periplasm) | N-Acetyl-D-glucosamine(anhydrous)N-Acetylmuramyl-tetrapeptide + H2O → L-alanine-D-glutamate-meso-2,6-diaminoheptanedioate-D-alanine + N-Acetyl-D-glucosamine(anhydrous)N-Acetylmuramic acid | periplasm | - | WP_026617800.1 or WP_051440391.1 | -
Tetrapeptide (LalaDgluMdapDala) transport via ABC system (periplasm) | ATP [cytosol] + H2O [cytosol] + L-alanine-D-glutamate-meso-2,6-diaminoheptanedioate-D-alanine [periplasm] → L-alanine-D-glutamate-meso-2,6-diaminoheptanedioate-D-alanine [cytosol] + ADP [cytosol] + H+ [cytosol] + Phosphate [cytosol] | several | - | WP_026614869.1 and WP_026615030.1 and WP_026615031.1 and WP_026615032.1 and WP_026615784.1 | -
Tetrapeptide L,D-carboxypeptidase | L-alanine-D-glutamate-meso-2,6-diaminoheptanedioate-D-alanine + H2O → L-alanine-D-glutamate-meso-2,6-diaminoheptanedioate + D-Alanine | cytosol | - | - | -
UDP-N-acetylmuramate:L-alanyl-gamma-D-glutamyl-meso-diaminopimelate ligase | L-alanine-D-glutamate-meso-2,6-diaminoheptanedioate + ATP + UDP-N-acetylmuramate → ADP + H+ + Phosphate + UDP-N-acetylmuramoyl-L-alanyl-D-gamma-glutamyl-meso-2,6-diaminopimelate | cytosol | - | - | -
GlcNAc-anhMurNAc transport in via proton symport (periplasm) | N-Acetyl-D-glucosamine(anhydrous)N-Acetylmuramic acid [periplasm] + H+ [periplasm] → N-Acetyl-D-glucosamine(anhydrous)N-Acetylmuramic acid [cytosol] + H+ [cytosol] | several | - | WP_051440560.1 | -
N-Acetyl-D-glucosamine(anhydrous)N-Acetylmuramyl beta -1,4-N-acetylglucosaminidase | N-Acetyl-D-glucosamine(anhydrous)N-Acetylmuramic acid + H2O → N-Acetyl-D-glucosamine + 1,6-anhydrous-N-Acetylmuramate | cytosol | - | WP_026614237.1 | -
N-acetylglucosamine kinase | N-Acetyl-D-glucosamine + ATP → N-Acetyl-D-glucosamine 6-phosphate + ADP + H+ | cytosol | 2.7.1.59 | WP_026616749.1 | -
1,6-anhydrous-N-Acetylmuramate kinase | 1,6-anhydrous-N-Acetylmuramate + ATP + H2O → N-acetylmuramate 6-phosphate + ADP + H+ | cytosol | - | WP_026614024.1 | -
GlcNAc-anhMurNAc tetrapeptide transport in via proton symport (periplasm) | N-Acetyl-D-glucosamine(anhydrous)N-Acetylmuramyl-tetrapeptide [periplasm] + H+ [periplasm] → N-Acetyl-D-glucosamine(anhydrous)N-Acetylmuramyl-tetrapeptide [cytosol] + H+ [cytosol] | several | - | WP_051440560.1 | -
N-Acetyl-D-glucosamine(anhydrous)N-Acetylmuramyl-tetrapeptide amidase | N-Acetyl-D-glucosamine(anhydrous)N-Acetylmuramyl-tetrapeptide + H2O → L-alanine-D-glutamate-meso-2,6-diaminoheptanedioate-D-alanine + N-Acetyl-D-glucosamine(anhydrous)N-Acetylmuramic acid | cytosol | - | WP_026617790.1 or WP_026617800.1 | -
N-Acetyl-D-glucosamine(anhydrous)N-Acetylmuramyl-tetrapeptide beta -1,4-N-acetylglucosaminidase | N-Acetyl-D-glucosamine(anhydrous)N-Acetylmuramyl-tetrapeptide + H2O → N-Acetyl-D-glucosamine + 1,6-anhydrous-N-Acetylmuramyl-tetrapeptide | cytosol | - | WP_026614237.1 | -
Anhydrous-N-Acetylmuramyl-tetrapeptide amidase | 1,6-anhydrous-N-Acetylmuramyl-tetrapeptide + H2O → L-alanine-D-glutamate-meso-2,6-diaminoheptanedioate-D-alanine + 1,6-anhydrous-N-Acetylmuramate | cytosol | - | WP_026617790.1 or WP_026617800.1 | -
Murein D,D-endopeptidase (murein4px4p) (periplasm) | H2O + Two disacharide linked murein units, tetrapeptide corsslinked tetrapeptide (A2pm->D-ala) (middle of chain) → Two linked disacharide tetrapeptide murein units (uncrosslinked, middle of chain) | periplasm | - | WP_026616702.1 | -
Murein lytic transglycosylase (murein4p4p) (periplasm) | Two linked disacharide tetrapeptide murein units (uncrosslinked, middle of chain) → 2 N-Acetyl-D-glucosamine(anhydrous)N-Acetylmuramyl-tetrapeptide | periplasm | - | WP_026612709.1 or WP_026613635.1 or WP_026614048.1 or WP_026615282.1 or WP_026617789.1 or WP_051440655.1 or WP_051440656.1 | -
Murein L,D-endopeptidase (murein5px3p) (periplasm) | H2O + Two disacharide linked murein units, pentapeptide corsslinked tripeptide (A2pm->A2pm) (middle of chain) → Two linked disacharide pentapeptide and tripeptide murein units (uncrosslinked, middle of chain) | periplasm | - | WP_026613472.1 or WP_026614019.1 or WP_026614226.1 or WP_034885017.1 or WP_034885534.1 | -
Murein lytic transglycosylase (murein4p3p) (periplasm) | Two linked disacharide tetrapeptide and tripeptide murein units (uncrosslinked, middle of chain) → N-Acetyl-D-glucosamine(anhydrous)N-Acetylmuramyl-tripeptide + N-Acetyl-D-glucosamine(anhydrous)N-Acetylmuramyl-tetrapeptide | periplasm | - | WP_026612709.1 or WP_026613635.1 or WP_026614048.1 or WP_026615282.1 or WP_026617789.1 or WP_051440655.1 or WP_051440656.1 | -
N-Acetyl-D-glucosamine(anhydrous)N-Acetylmuramyl-tripeptide amidase (periplasm) | N-Acetyl-D-glucosamine(anhydrous)N-Acetylmuramyl-tripeptide + H2O → L-alanine-D-glutamate-meso-2,6-diaminoheptanedioate + N-Acetyl-D-glucosamine(anhydrous)N-Acetylmuramic acid | periplasm | - | WP_026617800.1 or WP_051440391.1 | -
Tripeptide (LalaDgluMdap) transport via ABC system (periplasm) | ATP [cytosol] + H2O [cytosol] + L-alanine-D-glutamate-meso-2,6-diaminoheptanedioate [periplasm] → L-alanine-D-glutamate-meso-2,6-diaminoheptanedioate [cytosol] + ADP [cytosol] + H+ [cytosol] + Phosphate [cytosol] | several | - | WP_026614869.1 and WP_026615030.1 and WP_026615031.1 and WP_026615032.1 and WP_026615784.1 | -
GlcNAc-anhMurNAc tripeptide transport in via proton symport (periplasm) | N-Acetyl-D-glucosamine(anhydrous)N-Acetylmuramyl-tripeptide [periplasm] + H+ [periplasm] → N-Acetyl-D-glucosamine(anhydrous)N-Acetylmuramyl-tripeptide [cytosol] + H+ [cytosol] | several | - | WP_051440560.1 | -
N-Acetyl-D-glucosamine(anhydrous)N-Acetylmuramyl-tripeptide amidase | N-Acetyl-D-glucosamine(anhydrous)N-Acetylmuramyl-tripeptide + H2O → L-alanine-D-glutamate-meso-2,6-diaminoheptanedioate + N-Acetyl-D-glucosamine(anhydrous)N-Acetylmuramic acid | cytosol | - | WP_026617790.1 or WP_026617800.1 | -
N-Acetyl-D-glucosamine(anhydrous)N-Acetylmuramyl-tripeptide beta -1,4-N-acetylglucosaminidase | N-Acetyl-D-glucosamine(anhydrous)N-Acetylmuramyl-tripeptide + H2O → N-Acetyl-D-glucosamine + 1,6-anhydrous-N-Acetylmuramyl-tripeptide | cytosol | - | WP_026614237.1 | -
Anhydrous-N-Acetylmuramyl-tripeptide amidase | 1,6-anhydrous-N-Acetylmuramyl-tripeptide + H2O → L-alanine-D-glutamate-meso-2,6-diaminoheptanedioate + 1,6-anhydrous-N-Acetylmuramate | cytosol | - | WP_026617790.1 or WP_026617800.1 | -
Murein lytic transglycosylase (murein3p3p) (periplasm) | Two linked disacharide tripeptide murein units (uncrosslinked, middle of chain) → 2 N-Acetyl-D-glucosamine(anhydrous)N-Acetylmuramyl-tripeptide | periplasm | - | WP_026612709.1 or WP_026613635.1 or WP_026614048.1 or WP_026615282.1 or WP_026617789.1 or WP_051440655.1 or WP_051440656.1 | -

Genes: WP_026614869.1, WP_026615030.1, WP_026615031.1, WP_026615032.1, WP_026615784.1, WP_026616749.1, WP_026617790.1, WP_026617800.1, WP_051440391.1, WP_026614237.1, WP_051440560.1, WP_026614024.1, WP_026616702.1, WP_026613472.1, WP_026614019.1, WP_026614226.1, WP_034885017.1, WP_034885534.1, WP_026612709.1, WP_026613635.1, WP_026614048.1, WP_026615282.1, WP_026617789.1, WP_051440655.1, WP_051440656.1

Subsystem: Murein Recycling